L-serine biosynthesis in Acidaminococcus fermentans DSM 20731

Class: Amino-acid biosynthesis. Proteins placed by automatic annotation (unreviewed entries).

Sub-pathway: L-serine from 3-phospho-D-glycerate
Step 1 of 3: phosphoglycerate dehydrogenase (EC 1.1.1.95); 2-oxoglutarate reductase (EC 1.1.1.399). Genes: Acfer_2034 (D2RMS7)
  (2R)-3-phosphoglycerate + NAD(+) = 3-phosphooxypyruvate + NADH + H(+) [RHEA:12641]
  (R)-2-hydroxyglutarate + NAD(+) = 2-oxoglutarate + NADH + H(+) [RHEA:49612]
Step 2 of 3: phosphoserine transaminase (EC 2.6.1.52). Genes: serC (Acfer_0221, D2RNK3)
  O-phospho-L-serine + 2-oxoglutarate = 3-phosphooxypyruvate + L-glutamate [RHEA:14329]
  4-(phosphooxy)-L-threonine + 2-oxoglutarate = (R)-3-hydroxy-2-oxo-4-phosphooxybutanoate + L-glutamate [RHEA:16573]
